# Lipid metabolism > lipid degradation > phospholipase activities > phospholipase A2 activities > phospholipase A2 (pPLA2-I)

Organism: Tripterygium wilfordii
Source: MapMan bin assignment (PLAZA 5.0)

Genes assigned to this bin (2):
- TWI38G0331
- TWI38G0316

Identifier: 5.7.2.2.2
Parent bin: Lipid metabolism > lipid degradation > phospholipase activities > phospholipase A2 activities
